EMBL GEMs Catalinimonas alkaloidigena DSM 25186: 4 hydroxyphenylacetate catabolism
Organism: Catalinimonas alkaloidigena DSM 25186
8 reactions and 5 genes.
The model file names no subsystems; reactions are grouped by the subsystem or pathway that their identifiers have in BiGG, VMH, KEGG or MetaCyc, so a group may be only a fragment of its pathway.

- FADH2 + O2 + 4-Hydroxyphenylacetate -> FAD + H2O + 3-4-Dihydroxyphenylacetate in the cytosol. 4 hydroxyphenylacetate 3 monooxygenase FADH2 (EC 1.14.14.9), encoded by WP_089678474.1.
- O2 + 3-4-Dihydroxyphenylacetate -> H+ + 2-Hydroxy-5-carboxymethylmuconate-Semialdehyde in the cytosol. 3 4 dihydroxyphenylacetate 2 3 dioxygenase (EC 1.13.11.15), no gene assigned.
- H2O + NAD+ + 2-Hydroxy-5-carboxymethylmuconate-Semialdehyde -> 2 H+ + NADH + 5-Carboxymethyl-2-hydroxymuconate in the cytosol. 4 carboxy 2 hydroxymuconate 6 semialdehyde dehydrogenase (EC 1.2.1.60), encoded by WP_089681540.1.
- 5-Carboxymethyl-2-hydroxymuconate -> 5-Carboxy-2-oxohept-3-enedioate in the cytosol. 5 carboxymethyl 2 hydroxymuconate delta isomerase (EC 5.3.3.10), encoded by WP_089683694.1.
- H+ + 5-Carboxy-2-oxohept-3-enedioate -> CO2 + 2-Hydroxyhepta-2-4-dienedioate in the cytosol. 5 carboxy 2 oxohept 3 enedioate decarboxylation, encoded by WP_089683342.1.
- H2O + 2-Hydroxyhepta-2-4-dienedioate -> 4-Hydroxy-2-ketopimelate in the cytosol. 2hh24dd hydratase, no gene assigned.
- 4-Hydroxy-2-ketopimelate -> Pyruvate + Succinic semialdehyde in the cytosol. 4h2kpi Lyase (EC 4.1.2.52), no gene assigned.
- H+ + NADH + O2 + 4-Hydroxyphenylacetate -> H2O + NAD+ + 3-4-Dihydroxyphenylacetate in the cytosol. 4 hydroxyphenylacetate 3 monooxygenase nadh (EC 1.14.14.9), encoded by WP_089678474.1 or WP_089678480.1.

Genes: WP_089678474.1, WP_089681540.1, WP_089683694.1, WP_089678480.1, WP_089683342.1